Organism: Dioscorea dumetorum
Source: MapMan bin assignment (PLAZA 5.0)

Genes assigned to this bin (2):
- DDU027G0074
- DDU841G0003

MapMan bin: Protein biosynthesis > ribosome biogenesis > small ribosomal subunit (SSU) > SSU processome > pre-40S ribosomal subunit nuclear assembly > assembly factor (Sof1)
Identifier: 17.1.3.2.1.7
Parent bin: Protein biosynthesis > ribosome biogenesis > small ribosomal subunit (SSU) > SSU processome > pre-40S ribosomal subunit nuclear assembly
